Galactarate degradation in Atlantibacter hermannii NBRC 105704

Class: Carbohydrate acid metabolism. Proteins placed by automatic annotation (unreviewed entries).

Sub-pathway: D-glycerate from galactarate
Step 1 of 3: galactarate dehydratase (EC 4.2.1.42). Genes: garD (EH105704_02_02220, H5UZN5)
  galactarate = 5-dehydro-4-deoxy-D-glucarate + H2O [RHEA:16005]
Step 2 of 3: 2-dehydro-3-deoxyglucarate aldolase (EC 4.1.2.20). Genes: garL (EH105704_02_02240, H5UZN7)
  2-dehydro-3-deoxy-D-glucarate = 2-hydroxy-3-oxopropanoate + pyruvate [RHEA:10268]
  5-dehydro-4-deoxy-D-glucarate = 2-hydroxy-3-oxopropanoate + pyruvate [RHEA:27726]
  D-glyceraldehyde + pyruvate = 2-dehydro-3-deoxy-L-galactonate [RHEA:80055]
Step 3 of 3: 2-hydroxy-3-oxopropionate reductase (EC 1.1.1.60). Genes: garR (EH105704_02_02250, H5UZN8)
  (R)-glycerate + NAD(+) = 2-hydroxy-3-oxopropanoate + NADH + H(+) [RHEA:18845]
  (R)-glycerate + NADP(+) = 2-hydroxy-3-oxopropanoate + NADPH + H(+) [RHEA:18841]
